Organism: Crocosphaera subtropica ATCC 51142. Proteins placed by automatic annotation (unreviewed entries).

Sub-pathway: L-glutamate 5-semialdehyde from L-glutamate
Step 1 of 2: glutamate 5-kinase (EC 2.7.2.11). Genes: proB (cce_0594, A1KYH0)
  L-glutamate + ATP = L-glutamyl 5-phosphate + ADP [RHEA:14877]
Step 2 of 2: glutamate-5-semialdehyde dehydrogenase (EC 1.2.1.41). Genes: proA2 (cce_2383, B1WQM1), proA1 (cce_0897, B1WS54)
  L-glutamate 5-semialdehyde + phosphate + NADP(+) = L-glutamyl 5-phosphate + NADPH + H(+) [RHEA:19541]

Sub-pathway: L-proline from L-glutamate 5-semialdehyde
Step 1 of 1: pyrroline-5-carboxylate reductase (EC 1.5.1.2). Genes: proC (cce_2615, B1WT41)
  L-proline + NAD(+) = (S)-1-pyrroline-5-carboxylate + NADH + 2 H(+) [RHEA:14105]
  L-proline + NADP(+) = (S)-1-pyrroline-5-carboxylate + NADPH + 2 H(+) [RHEA:14109]

Pathway: L-proline biosynthesis (amino-acid biosynthesis) in Crocosphaera subtropica ATCC 51142.
